Streptomycin biosynthesis in Methanospirillum hungatei JF-1
Subsystem of KBase model GCF_000013445.1, a genome-scale metabolic model of Methanospirillum hungatei JF-1. It holds 5 reactions and 8 genes.
The model file names no subsystems; reactions are grouped by the subsystem or pathway that their identifiers have in BiGG, VMH, KEGG or MetaCyc, so a group may be only a fragment of its pathway.

1. dTTP:alpha-D-glucose-1-phosphate thymidylyltransferase (rxn01675_c0), EC 2.7.7.24
   Glucose-1-phosphate + TTP <=> PPi + dTDPglucose  (cytosol)
   Genes: MHUN_RS16190 and MHUN_RS14925 and rfbA and MHUN_RS13670
   KEGG R02328

2. dTDPglucose 4,6-hydro-lyase (rxn01997_c0), EC 4.2.1.46
   dTDPglucose => H2O + dTDP-4-oxo-6-deoxy-D-glucose  (cytosol)
   Genes: rfbB and rfbB
   KEGG R06513

3. dTDP-4-dehydro-6-deoxy-D-glucose 3,5-epimerase (rxn02000_c0), EC 5.1.3.13
   dTDP-4-oxo-6-deoxy-D-glucose <=> dTDP-4-oxo-L-rhamnose  (cytosol)
   Genes: rfbC
   KEGG R06514

4. dTDP-6-deoxy-L-mannose:NADP+ 4-oxidoreductase (rxn02003_c0), EC 1.1.1.133
   NADP + dTDP-rhamnose <=> NADPH + H+ + dTDP-4-oxo-L-rhamnose  (cytosol)
   Genes: rfbD
   KEGG R02777

5. 1D-myo-Inositol 3-phosphate phosphohydrolase (rxn00883_c0), EC 3.1.3.25
   H2O + Inositol 3-phosphate => Phosphate + L-Inositol  (cytosol)
   Genes: MHUN_RS04720
   KEGG R01187

Genes: rfbC, rfbB, MHUN_RS16190, MHUN_RS14925, rfbA, MHUN_RS13670, MHUN_RS04720, rfbD